One subsystem of EMBL GEMs Plantibacter flavus 251, a genome-scale metabolic model of Plantibacter flavus 251: 92 reactions and 101 genes.
The model file names no subsystems; reactions are grouped by the subsystem or pathway that their identifiers have in BiGG, VMH, KEGG or MetaCyc, so a group may be only a fragment of its pathway.

- H+ [extracellular space] + 2-Phosphoglycolate [extracellular space] <=> 2-Phosphoglycolate [cytosol] + H+ [cytosol]. 2 Phosphoglycolate transport inout via proton symport, no gene assigned.
- L Arabinitol [extracellular space] <=> L Arabinitol [cytosol]. L arabinitol transport via passive diffusion, no gene assigned.
- Acetyl-cystine-bimane [cytosol] <=> Acetyl-cystine-bimane [extracellular space]. ACYSBMNt, no gene assigned.
- ATP [cytosol] + H2O [cytosol] + L-Arabinose [extracellular space] => ADP [cytosol] + L-Arabinose [cytosol] + H+ [cytosol] + Phosphate [cytosol]. L-arabinose transport via ABC system (EC 3.6.3.17), encoded by WP_064296052.1 or (WP_064293740.1 and WP_079000404.1 and WP_079003358.1).
- Phosphoenolpyruvate [cytosol] + Arbutin [extracellular space] => Arbutin 6-phosphate [cytosol] + Pyruvate [cytosol]. Arbutin transport via PEPPyr PTS, encoded by WP_064296634.1 and WP_079001754.1 and WP_079003099.1.
- L-Asparagine [extracellular space] + H+ [extracellular space] <=> L-Asparagine [cytosol] + H+ [cytosol]. L asparagine reversible transport via proton symport, encoded by WP_079003830.1.
- Beta-Alanine [extracellular space] + H+ [extracellular space] => Beta-Alanine [cytosol] + H+ [cytosol]. Beta Alanine transport in via proton symport, encoded by WP_079002295.1.
- Bimane [cytosol] <=> Bimane [extracellular space]. BMNt, no gene assigned.
- ATP [cytosol] + H2O [cytosol] + Cellobiose [extracellular space] => ADP [cytosol] + H+ [cytosol] + Phosphate [cytosol] + Cellobiose [cytosol]. Cellobiose transport via ATP transporter, encoded by WP_064297140.1 and WP_079001131.1 and WP_079001133.1 and WP_079001135.1 and WP_079003821.1.
- ATP [cytosol] + H2O [cytosol] + Choline [extracellular space] => ADP [cytosol] + Choline [cytosol] + H+ [cytosol] + Phosphate [cytosol]. Choline transport via ABC system, encoded by WP_064296509.1 and WP_064296511.1 and WP_071260599.1 and WP_071260603.1.
- Citrate [extracellular space] + H+ [extracellular space] + Magnesium [extracellular space] => Citrate [cytosol] + H+ [cytosol] + Magnesium [cytosol]. Citrate transport in via Mg complex, encoded by WP_064296549.1.
- Citrate [extracellular space] + H+ [extracellular space] + Mn2+ [extracellular space] => Citrate [cytosol] + H+ [cytosol] + Mn2+ [cytosol]. Citrate transport in via Mn complex, encoded by WP_064296549.1.
- Citrate [extracellular space] + H+ [extracellular space] + Nickel [extracellular space] => Citrate [cytosol] + H+ [cytosol] + Nickel [cytosol]. Citrate transport in via Ni complex, encoded by WP_064296549.1.
- Calcium [extracellular space] + Citrate [extracellular space] + H+ [extracellular space] => Calcium [cytosol] + Citrate [cytosol] + H+ [cytosol]. Citrate transport in via Ca complex, encoded by WP_064296549.1.
- H+ [cytosol] + 2 Chloride [extracellular space] <=> 2 Chloride [cytosol] + H+ [extracellular space]. Chloride transport via proton antiport (2:1) (periplasm), no gene assigned.
- ATP [cytosol] + H2O [cytosol] + L-Carnitine [extracellular space] => ADP [cytosol] + L-Carnitine [cytosol] + H+ [cytosol] + Phosphate [cytosol]. L-carnitine transport via ABC system, encoded by WP_064296509.1 and WP_064296511.1 and WP_071260599.1 and WP_071260603.1.
- Cytosine [extracellular space] + H+ [extracellular space] => Cytosine [cytosol] + H+ [cytosol]. Cytosine transport in via proton symport, encoded by WP_079000664.1.
- H+ [extracellular space] + Diacetyl [cytosol] => H+ [cytosol] + Diacetyl [extracellular space]. Diacetyl transport out via proton antiport, no gene assigned.
- Dodecanoate (n-C12:0) [periplasm] + H+ [periplasm] => Dodecanoate (n-C12:0) [cytosol] + H+ [cytosol]. Dodecanoate transport via proton symport, no gene assigned.
- ATP [cytosol] + H2O [cytosol] + Fe2+ [extracellular space] => ADP [cytosol] + Fe2+ [cytosol] + H+ [cytosol] + Phosphate [cytosol]. Iron (II) transport via ABC system, encoded by WP_064293633.1 or WP_071260832.1.
- Fe3+ [extracellular space] => Fe3+ [cytosol]. Ferric iron uptake, plasma membrane, encoded by WP_079002107.1 and WP_079002109.1 and WP_079002111.1.
- Phosphoenolpyruvate [cytosol] + D-Fructose [extracellular space] => D-Fructose 1-phosphate [cytosol] + Pyruvate [cytosol]. D-fructose transport via PEP:Pyr PTS, encoded by WP_079003141.1 or (WP_064296634.1 and WP_079001754.1 and WP_079003141.1).
- D-Fructose [periplasm] + H+ [periplasm] => D-Fructose [cytosol] + H+ [cytosol]. D-fructose transport in via proton symport (periplasm), encoded by WP_064295118.1.
- Fumarate [extracellular space] + H+ [extracellular space] <=> Fumarate [cytosol] + H+ [cytosol]. Fumarate reversible transport via symport, encoded by WP_079001479.1.
- D-Galactose [extracellular space] + H+ [extracellular space] => D-Galactose [cytosol] + H+ [cytosol]. D galactose transport in via proton symport, encoded by WP_071259900.1.
- D-Galacturonate [extracellular space] + H+ [extracellular space] <=> D-Galacturonate [cytosol] + H+ [cytosol]. D-galacturonate transport via proton symport, reversible, encoded by WP_079002417.1 or WP_079002986.1.
- ATP [cytosol] + H2O [cytosol] + D-Glucose [extracellular space] => ADP [cytosol] + D-Glucose [cytosol] + H+ [cytosol] + Phosphate [cytosol]. D-glucose transport via ABC system (EC 3.6.3.17), encoded by WP_064295793.1 and WP_071261188.1 and WP_079000411.1.
- H+ [extracellular space] + D Gluconate [extracellular space] => H+ [cytosol] + D Gluconate [cytosol]. D gluconate transport via proton symport, encoded by WP_079000560.1.
- D-Gluconate [extracellular space] + H+ [extracellular space] <=> D-Gluconate [cytosol] + H+ [cytosol]. D-gluconate transport via proton symport, reversible, encoded by WP_079000560.1.
- D-Glucuronate [extracellular space] + H+ [extracellular space] <=> D-Glucuronate [cytosol] + H+ [cytosol]. D-glucuronate transport via proton symport, reversible, encoded by WP_079002417.1 or WP_079002986.1.
- ATP [cytosol] + H2O [cytosol] + L-Glutamine [extracellular space] => ADP [cytosol] + L-Glutamine [cytosol] + H+ [cytosol] + Phosphate [cytosol]. L-glutamine transport via ABC system (EC 3.6.3.21), encoded by WP_056013357.1 and WP_064294513.1 and WP_079002669.1.
- ATP [cytosol] + H2O [cytosol] + L-Glutamate [extracellular space] => ADP [cytosol] + L-Glutamate [cytosol] + H+ [cytosol] + Phosphate [cytosol]. L-glutamate transport via ABC system (EC 3.6.3.21), encoded by WP_064293894.1 and WP_079003836.1.
- ATP [cytosol] + H2O [cytosol] + Beta-1,3/1,4-glucan (Barley, n=6, Glc beta1->3,4 Glc) [extracellular space] => ADP [cytosol] + H+ [cytosol] + Phosphate [cytosol] + Beta-1,3/1,4-glucan (Barley, n=6, Glc beta1->3,4 Glc) [cytosol]. Glucan transport via ATP transporter, no gene assigned.
- ATP [cytosol] + H2O [cytosol] + Beta-1,3/1,4-glucan (Barley, n=4, Glc beta1->3,4 Glc) [extracellular space] => ADP [cytosol] + H+ [cytosol] + Phosphate [cytosol] + Beta-1,3/1,4-glucan (Barley, n=4, Glc beta1->3,4 Glc) [cytosol]. Glucan transport via ATP transporter, no gene assigned.
- ATP [cytosol] + H2O [cytosol] + Glycine betaine [extracellular space] => ADP [cytosol] + Glycine betaine [cytosol] + H+ [cytosol] + Phosphate [cytosol]. Glycine betaine transport via ABC system, encoded by (WP_064296188.1 and WP_079002147.1 and WP_079002149.1) or (WP_064296509.1 and WP_064296511.1 and WP_071260599.1 and WP_071260603.1).
- Glycine betaine [extracellular space] + H+ [extracellular space] <=> Glycine betaine [cytosol] + H+ [cytosol]. Glycine betaine transport via proton symport, reversible, encoded by WP_079002751.1.
- ATP [cytosol] + H2O [cytosol] + Glycerol 3-phosphate [extracellular space] => ADP [cytosol] + Glycerol 3-phosphate [cytosol] + H+ [cytosol] + Phosphate [cytosol]. Sn-Glycerol 3-phosphate transport via ABC system (EC 3.6.3.20), encoded by (WP_079000603.1 and WP_079003357.1 and WP_079003358.1) or (WP_064296759.1 and WP_071261188.1 and WP_079001368.1 and WP_079003468.1).
- Glycerol [extracellular space] => Glycerol [cytosol]. Glycerol transport via uniport (facilitated diffusion), encoded by WP_079002885.1.
- H+ [periplasm] + Hexadecanoate (n-C16:0) [periplasm] => H+ [cytosol] + Hexadecanoate (n-C16:0) [cytosol]. Hexadecanoate transport via proton symport, encoded by WP_079002211.1.
- ATP [cytosol] + H2O [cytosol] + Hexanesulfonate [extracellular space] => ADP [cytosol] + H+ [cytosol] + Phosphate [cytosol] + Hexanesulfonate [cytosol]. Hexanesulfonate transport via ABC system, no gene assigned.
- H+ [extracellular space] + L-Histidine [extracellular space] <=> H+ [cytosol] + L-Histidine [cytosol]. L histidine reversible transport via proton symport, encoded by WP_079003411.1.
- H+ [extracellular space] + 4-Hydroxyphenylacetate [extracellular space] <=> H+ [cytosol] + 4-Hydroxyphenylacetate [cytosol]. Ydroxyphenylacetate transport in via proton symporter, encoded by WP_064293713.1.
- H+ [extracellular space] + Hydroquinone [extracellular space] <=> H+ [cytosol] + Hydroquinone [cytosol]. Hydroquinone transport inout via proton symport, no gene assigned.
- H+ [extracellular space] + Magnesium [extracellular space] + Isocitrate [extracellular space] => H+ [cytosol] + Isocitrate [cytosol] + Magnesium [cytosol]. Isocitrate transport in via Mg complex, encoded by WP_064296549.1.
- H+ [extracellular space] + Myo-Inositol [extracellular space] <=> H+ [cytosol] + Myo-Inositol [cytosol]. Inositol transport in via proton symport, encoded by WP_079002368.1.
- ATP [cytosol] + H2O [cytosol] + Potassium [extracellular space] => ADP [cytosol] + H+ [cytosol] + Potassium [cytosol] + Phosphate [cytosol]. Potassium ABC transporter (EC 3.6.3.12), encoded by WP_079001071.1 and WP_079001073.1 and WP_079001075.1.
- Phosphoenolpyruvate [cytosol] + Lactose [extracellular space] => Pyruvate [cytosol] + Lactose-6-phosphate [cytosol]. Lactose transport via PEP:Pyr PTS, no gene assigned.
- ATP [cytosol] + H2O [cytosol] + Lactose [extracellular space] => ADP [cytosol] + H+ [cytosol] + Lactose [cytosol] + Phosphate [cytosol]. Lactose transport via ABC system (import), encoded by (WP_064296759.1 and WP_079002982.1 and WP_079004039.1) or (WP_079002421.1 and WP_079003232.1 and WP_079003233.1).
- L-Lactate [cytosol] + H+ [extracellular space] => H+ [cytosol] + L-Lactate [extracellular space]. L LACt3, encoded by WP_071259432.1.
- ATP [cytosol] + H2O [cytosol] + Laminaribiose [extracellular space] => ADP [cytosol] + H+ [cytosol] + Phosphate [cytosol] + Laminaribiose [cytosol]. Laminoribiose transport via ABC-transporter, no gene assigned.
- H+ [extracellular space] + L-Malate [extracellular space] <=> H+ [cytosol] + L-Malate [cytosol]. L malate reversible transport via proton symport, encoded by WP_079001479.1.
- ATP [cytosol] + H2O [cytosol] + Maltose [extracellular space] => ADP [cytosol] + H+ [cytosol] + Maltose [cytosol] + Phosphate [cytosol]. Maltose transport via ABC system (EC 3.6.3.19), encoded by (WP_064295793.1 and WP_071261188.1 and WP_079000411.1) or (WP_071261691.1 and WP_079002381.1 and WP_079002941.1).
- ATP [cytosol] + H2O [cytosol] + Maltoheptaose [extracellular space] => ADP [cytosol] + H+ [cytosol] + Maltoheptaose [cytosol] + Phosphate [cytosol]. MALTHPabc, encoded by WP_064295793.1 and WP_071261188.1 and WP_079000411.1.
- H+ [extracellular space] + D-Mannose 1-phosphate [extracellular space] <=> H+ [cytosol] + D-Mannose 1-phosphate [cytosol]. MAN1P transport inout via proton symport, no gene assigned.
- ATP [cytosol] + H2O [cytosol] + Mannobiose (beta-1,4) [extracellular space] => ADP [cytosol] + H+ [cytosol] + Phosphate [cytosol] + Mannobiose (beta-1,4) [cytosol]. Mannobiose transport via ABC transporter, encoded by (WP_064297140.1 and WP_079001131.1 and WP_079001133.1 and WP_079001135.1 and WP_079003821.1) or (WP_064297140.1 and WP_079001133.1 and WP_079001135.1 and WP_079001241.1 and WP_079003821.1).
- ATP [cytosol] + H2O [cytosol] + Mannotriose (beta-1,4) [extracellular space] => ADP [cytosol] + H+ [cytosol] + Phosphate [cytosol] + Mannotriose (beta-1,4) [cytosol]. Mannotriose transport via ABC transporter, encoded by WP_064297140.1 and WP_079001131.1 and WP_079001133.1 and WP_079001135.1 and WP_079003821.1.
- ATP [cytosol] + H2O [cytosol] + Mannotetraose [extracellular space] => ADP [cytosol] + H+ [cytosol] + Phosphate [cytosol] + Mannotetraose [cytosol]. Mannotetraose transport via ABC transporter, encoded by WP_064297140.1 and WP_079001131.1 and WP_079001133.1 and WP_079001135.1 and WP_079003821.1.
- ATP [cytosol] + H2O [cytosol] + L-Methionine [extracellular space] => ADP [cytosol] + H+ [cytosol] + L-Methionine [cytosol] + Phosphate [cytosol]. L-methionine transport via ABC system, encoded by WP_064296483.1 and WP_079003463.1 and WP_079003464.1.
- Magnesium [extracellular space] => Magnesium [cytosol]. Magnesium transport in/out via permease (no H+), encoded by WP_064296171.1 or WP_071262530.1.
- Phosphoenolpyruvate [cytosol] + D-Mannitol [extracellular space] => D-Mannitol 1-phosphate [cytosol] + Pyruvate [cytosol]. Mannitol transport via PEP:Pyr PTS, encoded by WP_064296633.1 and WP_064296634.1 and WP_079001754.1.
- H+ [extracellular space] + Mn2+ [extracellular space] => H+ [cytosol] + Mn2+ [cytosol]. Manganese transport in via proton symport, encoded by WP_079003241.1.
- Sodium [cytosol] + 2 H+ [extracellular space] => 2 H+ [cytosol] + Sodium [extracellular space]. Sodium proton antiporter (H:NA is 2), encoded by WP_079000829.1 or WP_079002797.1.
- H+ [periplasm] + Undecaprenyl diphosphate galactose-rhamnose-mannose-abequose-acetyl [cytosol] => H+ [cytosol] + Undecaprenyl diphosphate galactose-rhamnose-mannose-abequose-acetyl [periplasm]. O-antigen unit (O5) translocase, no gene assigned.
- Undecaprenyl diphosphate galactose-rhamnose-mannose-abequose-acetyl [periplasm] => Undecaprenyl diphosphate galactose-rhamnose-mannose-abequose-acetyl [extracellular space]. O-antigen unit (O5) translocase, no gene assigned.
- H+ [periplasm] + Octadecenoate (n-C18:1) [periplasm] => H+ [cytosol] + Octadecenoate (n-C18:1) [cytosol]. Octadecenoate transport via proton symport, no gene assigned.
- Phthiocerol dimycocerosate A (Mtb) [cytosol] => Phthiocerol dimycocerosate A (Mtb) [extracellular space]. Pdima translocase, no gene assigned.
- ATP [cytosol] + H2O [cytosol] + Phosphate [extracellular space] => ADP [cytosol] + H+ [cytosol] + 2 Phosphate [cytosol]. Phosphate transport via ABC system (EC 3.6.3.27), encoded by WP_056007815.1.
- 3 Sodium [extracellular space] + Phosphate [extracellular space] => 3 Sodium [cytosol] + Phosphate [cytosol]. Phosphate transport in/out via three Na+ symporter, no gene assigned.
- ATP [cytosol] + H2O [cytosol] + L-Proline [extracellular space] => ADP [cytosol] + H+ [cytosol] + Phosphate [cytosol] + L-Proline [cytosol]. L-proline transport via ABC system, encoded by (WP_064296188.1 and WP_079002147.1 and WP_079002149.1) or (WP_064296509.1 and WP_064296511.1 and WP_071260599.1 and WP_071260603.1).
- H+ [extracellular space] + Raffinose [extracellular space] => H+ [cytosol] + Raffinose [cytosol]. Raffinose transport in via proton symport, no gene assigned.
- ATP [cytosol] + H2O [cytosol] + D-Ribose [extracellular space] => ADP [cytosol] + H+ [cytosol] + Phosphate [cytosol] + D-Ribose [cytosol]. D-ribose transport via ABC system (EC 3.6.3.17), encoded by (WP_064295793.1 and WP_071261188.1 and WP_079000411.1) or (WP_064295086.1 and WP_079000993.1 and WP_079000995.1 and WP_079003803.1).
- ATP [cytosol] + H2O [cytosol] + L-Serine [periplasm] => ADP [cytosol] + H+ [cytosol] + Phosphate [cytosol] + L-Serine [cytosol]. L-serine transport via ABC system (periplasm), encoded by WP_064296667.1 and WP_064296669.1 and WP_064296746.1 and WP_079001731.1 and WP_079001732.1.
- H+ [extracellular space] + Shikimate [extracellular space] <=> H+ [cytosol] + Shikimate [cytosol]. SKMt2, encoded by WP_064294812.1.
- H+ [extracellular space] + Sulfate [extracellular space] => H+ [cytosol] + Sulfate [cytosol]. Sulfate transport in via proton symport, encoded by WP_079003727.1.
- ATP [cytosol] + H2O [cytosol] + Spermidine [extracellular space] => ADP [cytosol] + H+ [cytosol] + Phosphate [cytosol] + Spermidine [cytosol]. Spermidine transport via ABC system (EC 3.6.3.31), no gene assigned.
- Succinate [cytosol] + L-tartrate [extracellular space] <=> L-tartrate [cytosol] + Succinate [extracellular space]. Tartrate/succinate antiporter, encoded by WP_079003786.1.
- H+ [extracellular space] + L-Threonine [extracellular space] <=> H+ [cytosol] + L-Threonine [cytosol]. L threonine reversible transport via proton symport, encoded by WP_079001064.1.
- ATP [cytosol] + H2O [cytosol] + Trehalose [extracellular space] => ADP [cytosol] + H+ [cytosol] + Phosphate [cytosol] + Trehalose [cytosol]. Trehalose  transport via ABC system, encoded by WP_064295793.1 and WP_071261188.1 and WP_079000411.1.
- H+ [periplasm] + Tetradecanoate (n-C14:0) [periplasm] => H+ [cytosol] + Tetradecanoate (n-C14:0) [cytosol]. Tetradecanoate transport via proton symport, no gene assigned.
- H+ [extracellular space] + Urate [extracellular space] <=> H+ [cytosol] + Urate [cytosol]. Urate permease, no gene assigned.
- ATP [cytosol] + H2O [cytosol] + Xylotriose [extracellular space] => ADP [cytosol] + H+ [cytosol] + Phosphate [cytosol] + Xylotriose [cytosol]. Xylotriose ABC transport, no gene assigned.
- ATP [cytosol] + H2O [cytosol] + D-Xylose [extracellular space] => ADP [cytosol] + H+ [cytosol] + Phosphate [cytosol] + D-Xylose [cytosol]. D-xylose transport via ABC system, encoded by (WP_064294787.1 and WP_079002386.1 and WP_079003332.1) or (WP_064294995.1 and WP_064295024.1 and WP_079003210.1) or (WP_064295793.1 and WP_071261188.1 and WP_079000411.1).
- ATP [cytosol] + H2O [cytosol] + Xylan (4 backbone units, 1 glcur side chain) [extracellular space] => ADP [cytosol] + H+ [cytosol] + Phosphate [cytosol] + Xylan (4 backbone units, 1 glcur side chain) [cytosol]. Oligo-xylan ABC transport, no gene assigned.
- ATP [cytosol] + H2O [cytosol] + Xylobiose [extracellular space] => ADP [cytosol] + H+ [cytosol] + Phosphate [cytosol] + Xylobiose [cytosol]. Xylobiose ABC transport, no gene assigned.
- H+ [extracellular space] + D-Xylose [extracellular space] => H+ [cytosol] + D-Xylose [cytosol]. D-xylose transport in via proton symport, encoded by WP_079002589.1.
- Citrate [extracellular space] + Co2+ [extracellular space] + H+ [extracellular space] => Citrate [cytosol] + Co2+ [cytosol] + H+ [cytosol]. Citrate transport in via Co complex, encoded by WP_064296549.1.
- Co2+ [cytosol] <=> Co2+ [extracellular space]. Cobalt (Co+2) transport via diffusion (extracellular to cytoplasm), encoded by WP_071262530.1.
- ATP [cytosol] + H2O [cytosol] + Co2+ [extracellular space] => ADP [cytosol] + Co2+ [cytosol] + H+ [cytosol] + Phosphate [cytosol]. Cobalt transport via ABC system, encoded by WP_079001499.1 and WP_079003894.1.
- Citrate [extracellular space] + H+ [extracellular space] + Zinc [extracellular space] => Citrate [cytosol] + H+ [cytosol] + Zinc [cytosol]. Citrate transport in via Zn complex, encoded by WP_064296549.1.
- Zinc [cytosol] + H+ [extracellular space] + Potassium [extracellular space] => H+ [cytosol] + Potassium [cytosol] + Zinc [extracellular space]. Zinc transport out via antiport, encoded by WP_071260973.1.
- ATP [cytosol] + H2O [cytosol] + Cu2+ [extracellular space] => ADP [cytosol] + Cu2+ [cytosol] + H+ [cytosol] + Phosphate [cytosol]. Copper transport via ABC system (EC 3.6.3.4), encoded by WP_079002721.1.
- ATP [cytosol] + Cu2+ [cytosol] + H2O [cytosol] => ADP [cytosol] + H+ [cytosol] + Phosphate [cytosol] + Cu2+ [extracellular space]. Copper export via ATPase (EC 3.6.3.4), encoded by WP_079002721.1.

Subsystem: Transport